MapMan bin: Amino acid metabolism > biosynthesis > glutamate family > glutamate-derived amino acids > proline > main pathway > pyrroline-5-carboxylate synthetase
Species: Gossypium hirsutum
Database: MapMan bin assignment (PLAZA 5.0)
Identifier: 4.1.1.1.4.1.1
Parent bin: Amino acid metabolism > biosynthesis > glutamate family > glutamate-derived amino acids > proline > main pathway

Genes assigned to this bin (9):
- Gohir.A01G221500
- Gohir.D01G210500
- Gohir.A04G091100
- Gohir.A10G223400
- Gohir.A11G327900
- Gohir.D04G124500
- Gohir.D11G346800
- Gohir.D10G235800
- Gohir.A04G091000
